# Valine, leucine and isoleucine biosynthesis - Streptomyces vietnamensis
KEGG pathway svt00290
Organism: Streptomyces vietnamensis (Prokaryotes > Bacteria > Actinomycetota > Streptomyces)
Projected from a reference pathway through KEGG orthologs, so not all of it need apply to this organism.
Class: Metabolism > Amino acid metabolism

[Valine/isoleucine biosynthesis, pyruvate => valine / 2-oxobutanoate => isoleucine (module M00019, complete in this genome)]
1. Pyruvate => (S)-2-Acetolactate. (S)-2-Acetolactate + CO2 <=> 2 Pyruvate (R00226, EC 2.2.1.6). Catalysed by acetolactate synthase I/II/III large subunit: SVTN_13665, SVTN_26665; acetolactate synthase I/III small subunit: SVTN_26670.
2. (S)-2-Acetolactate <=> 3-Hydroxy-3-methyl-2-oxobutanoic acid (R05071, EC 1.1.1.86). Catalysed by ketol-acid reductoisomerase: SVTN_26675.
3. 3-Hydroxy-3-methyl-2-oxobutanoic acid <=> (R)-2,3-Dihydroxy-3-methylbutanoate. (R)-2,3-Dihydroxy-3-methylbutanoate + NADP+ <=> 3-Hydroxy-3-methyl-2-oxobutanoic acid + NADPH + H+ (R04440, EC 1.1.1.86). Catalysed by ketol-acid reductoisomerase: SVTN_26675.
  Alternative to steps 2-3: (S)-2-Acetolactate => (R)-2,3-Dihydroxy-3-methylbutanoate. (R)-2,3-Dihydroxy-3-methylbutanoate + NADP+ <=> (S)-2-Acetolactate + NADPH + H+ (R04439, EC 1.1.1.86). Catalysed by ketol-acid reductoisomerase: SVTN_26675.
4. (R)-2,3-Dihydroxy-3-methylbutanoate => 3-Methyl-2-oxobutanoic acid. (R)-2,3-Dihydroxy-3-methylbutanoate <=> 3-Methyl-2-oxobutanoic acid + H2O (R04441, EC 4.2.1.9). Catalysed by dihydroxy-acid dehydratase: SVTN_16680.
5. 3-Methyl-2-oxobutanoic acid => L-Valine. L-Valine + 2-Oxoglutarate <=> 3-Methyl-2-oxobutanoic acid + L-Glutamate (R01214, EC 2.6.1.42). Catalysed by branched-chain amino acid aminotransferase: SVTN_07095, SVTN_15840, SVTN_22075, SVTN_26755.
6. New starting compound: 2-Oxobutanoate => (S)-2-Aceto-2-hydroxybutanoate. Pyruvate + 2-Oxobutanoate <=> (S)-2-Aceto-2-hydroxybutanoate + CO2 (R08648, EC 2.2.1.6). Catalysed by acetolactate synthase I/II/III large subunit: SVTN_13665, SVTN_26665; acetolactate synthase I/III small subunit: SVTN_26670.
7. (S)-2-Aceto-2-hydroxybutanoate <=> (R)-3-Hydroxy-3-methyl-2-oxopentanoate (R05069, EC 1.1.1.86). Catalysed by ketol-acid reductoisomerase: SVTN_26675.
8. (R)-3-Hydroxy-3-methyl-2-oxopentanoate <=> (R)-2,3-Dihydroxy-3-methylpentanoate. (R)-2,3-Dihydroxy-3-methylpentanoate + NADP+ <=> (R)-3-Hydroxy-3-methyl-2-oxopentanoate + NADPH + H+ (R05068, EC 1.1.1.86). Catalysed by ketol-acid reductoisomerase: SVTN_26675.
9. (R)-2,3-Dihydroxy-3-methylpentanoate => (S)-3-Methyl-2-oxopentanoic acid. (R)-2,3-Dihydroxy-3-methylpentanoate <=> (S)-3-Methyl-2-oxopentanoic acid + H2O (R05070, EC 4.2.1.9). Catalysed by dihydroxy-acid dehydratase: SVTN_16680.
10. (S)-3-Methyl-2-oxopentanoic acid => L-Isoleucine. L-Isoleucine + 2-Oxoglutarate <=> (S)-3-Methyl-2-oxopentanoic acid + L-Glutamate (R02199, EC 2.6.1.42). Catalysed by branched-chain amino acid aminotransferase: SVTN_07095, SVTN_15840, SVTN_22075, SVTN_26755.

[Leucine biosynthesis, 2-oxoisovalerate => 2-oxoisocaproate (module M00432, complete in this genome)]
1. 3-Methyl-2-oxobutanoic acid + Acetyl-CoA => alpha-Isopropylmalate. alpha-Isopropylmalate + CoA <=> Acetyl-CoA + 3-Methyl-2-oxobutanoic acid + H2O (R01213, EC 2.3.3.13). Catalysed by 2-isopropylmalate synthase: SVTN_02670, SVTN_12500, SVTN_26790.
2. alpha-Isopropylmalate <=> (2R,3S)-3-Isopropylmalate. alpha-Isopropylmalate <=> 2-Isopropylmaleate + H2O (R03968, EC 4.2.1.33). Catalysed by 3-isopropylmalate/(R)-2-methylmalate dehydratase large subunit: SVTN_26965; 3-isopropylmalate/(R)-2-methylmalate dehydratase small subunit: SVTN_26970. Then: (2R,3S)-3-Isopropylmalate <=> 2-Isopropylmaleate + H2O (R04001, EC 4.2.1.33). Catalysed by 3-isopropylmalate/(R)-2-methylmalate dehydratase large subunit: SVTN_26965; 3-isopropylmalate/(R)-2-methylmalate dehydratase small subunit: SVTN_26970.
3. (2R,3S)-3-Isopropylmalate => 4-Methyl-2-oxopentanoate. (2R,3S)-3-Isopropylmalate + NAD+ <=> (2S)-2-Isopropyl-3-oxosuccinate + NADH + H+ (R04426, EC 1.1.1.85). Catalysed by 3-isopropylmalate dehydrogenase: SVTN_26750. Then: 4-Methyl-2-oxopentanoate + CO2 <=> (2S)-2-Isopropyl-3-oxosuccinate (R01652). Non-enzymatic.

[Isoleucine biosynthesis, pyruvate => 2-oxobutanoate (module M00535, partly present)]
1. Pyruvate => (R)-2-Methylmalate. Reaction R07399. No gene is listed for this step.
2. (R)-2-Methylmalate => 2-Methylmaleate. (R)-2-Methylmalate <=> 2-Methylmaleate + H2O (R03896, EC 4.2.1.35). Catalysed by 3-isopropylmalate/(R)-2-methylmalate dehydratase large subunit: SVTN_26965; 3-isopropylmalate/(R)-2-methylmalate dehydratase small subunit: SVTN_26970.
3. 2-Methylmaleate => D-erythro-3-Methylmalate. 2-Methylmaleate + H2O <=> D-erythro-3-Methylmalate (R03898, EC 4.2.1.35). Catalysed by 3-isopropylmalate/(R)-2-methylmalate dehydratase large subunit: SVTN_26965; 3-isopropylmalate/(R)-2-methylmalate dehydratase small subunit: SVTN_26970.
4. D-erythro-3-Methylmalate => 2-Oxobutanoate. 2-Oxobutanoate + CO2 + NADH + H+ <=> D-erythro-3-Methylmalate + NAD+ (R00994, EC 1.1.1.85). Catalysed by 3-isopropylmalate dehydrogenase: SVTN_26750.

[Further reactions]
  L-Threonine => 2-Oxobutanoate. L-Threonine <=> 2-Oxobutanoate + Ammonia (R00996, EC 4.3.1.19). Catalysed by threonine dehydratase: SVTN_23990, SVTN_38375.
  3-Methyl-2-oxobutanoic acid <=> L-Valine. L-Valine + Pyruvate <=> 3-Methyl-2-oxobutanoic acid + L-Alanine (R01215, EC 2.6.1.66). Catalysed by alanine-synthesizing transaminase: SVTN_09520, SVTN_24245.
  L-Leucine <=> 4-Methyl-2-oxopentanoate. L-Leucine + 2-Oxoglutarate <=> 4-Methyl-2-oxopentanoate + L-Glutamate (R01090, EC 2.6.1.42). Catalysed by branched-chain amino acid aminotransferase: SVTN_07095, SVTN_15840, SVTN_22075, SVTN_26755.

[Compounds on the reference map, across all species]
Pyruvate; Acetyl-CoA; 2-Oxobutanoate; L-Leucine; 3-Methyl-2-oxobutanoic acid; L-Valine; L-Threonine; 4-Methyl-2-oxopentanoate; L-Isoleucine; (S)-3-Methyl-2-oxopentanoic acid; 2-Methylmaleate; alpha-Isopropylmalate; (R)-2-Methylmalate; 2-Isopropylmaleate; 3-Hydroxy-3-methyl-2-oxobutanoic acid; (2S)-2-Isopropyl-3-oxosuccinate; (R)-2,3-Dihydroxy-3-methylbutanoate; (2R,3S)-3-Isopropylmalate; (S)-2-Aceto-2-hydroxybutanoate; (R)-2,3-Dihydroxy-3-methylpentanoate; (S)-2-Acetolactate; D-erythro-3-Methylmalate; (R)-3-Hydroxy-3-methyl-2-oxopentanoate

[Modules complete in this genome]
  Valine/isoleucine biosynthesis, pyruvate => valine / 2-oxobutanoate => isoleucine (M00019)
  Isoleucine biosynthesis, threonine => 2-oxobutanoate => isoleucine (M00570)
  Leucine biosynthesis, 2-oxoisovalerate => 2-oxoisocaproate (M00432)

[Related pathways]
  Glycine, serine and threonine metabolism; Valine, leucine and isoleucine degradation; Pyruvate metabolism
